# Huntington disease - Ursus arctos (brown bear)
KEGG pathway uah05016
Organism: Ursus arctos (brown bear) (Eukaryotes > Animals > Mammals > Carnivora)
Derived from the reference map by orthology, which does not show that the pathway is active here.
Class: Human Diseases > Neurodegenerative disease

Huntington disease (HD) is an autosomal-dominant neurodegenerative disorder that primarily affects medium spiny striatal neurons (MSN). The symptoms are choreiform, involuntary movements, personality changes and dementia. HD is caused by a CAG repeat expansion in the IT15 gene, which results in a long stretch of polyglutamine (polyQ) close to the amino-terminus of the HD protein huntingtin (Htt). Mutant Htt (mHtt) has effects both in the cytoplasm and in the nucleus. Full-length huntingtin is cleaved by proteases in the cytoplasm, leading to the formation of cytoplasmic and neuritic aggregates. mHtt also alters vesicular transport and recycling, causes cytosolic and mitochondrial Ca2+  overload, triggers endoplasmic reticulum stress through proteasomal dysfunction, and impairs autophagy function, increasing neuronal death susceptibility. N-terminal fragments containing the polyQ strech translocate to the nucleus where they impair transcription and induce neuronal death.

Interactions and regulation (reference wiring, genes placed by orthology):
- Key: -> activation, -| inhibition, => induced expression, =| repressed expression, --- binding, -+- dissociation, ..> indirect effect, -/- lost interaction, ... state change.
- HTT -/- REST
- the complex of REST + RCOR1 + SIN3A + HDAC2/HDAC1 =| BDNF
- HTT -/- the complex of CLTA group (CLTA, CLTB, CLTCL1, CLTC) + AP2A1 group (AP2A1, AP2A2, AP2B1, AP2M1, AP2S1) + HIP1
- HTT -> MAPK8/MAPK9/MAPK10
- MAPK8/MAPK9/MAPK10 -| KIF5B group (KIF5B, KIF5C, KIF5A, KLC3, KLC2, KLC4, KLC1) (phosphorylation)
- HTT -/- HIP1
- the complex of HIP1 + IFT57 + CASP8 -> CASP3
- the complex of CREB1 group (CREB1, CREB3L3, CREB3L4, CREB3, CREB3L2, CREB3L1, CREB5) + HTT + TAF4B/TAF4 -/- PPARGC1A
- PPARGC1A -/- TFAM; NRF1; SOD1; SOD2; GPX2 group (GPX2, GPX6, GPX5, GPX7, GPX1, GPX3)
- HTT -| STX1A
- STX1A -| CACNA1B/113248451 [CACNA1B]
- the complex of HTT + TP53 => BAX; BBC3
- L-Glutamate -> GRM5; GRIN1/GRIN2B/113248386 [GRIN1]; GRIA1 group (GRIA1, GRIA2, GRIA3, GRIA4)
- GRM5 -> GNAQ
- GNAQ -> PLCB2 group (PLCB2, PLCB3, PLCB1, PLCB4)
- PLCB2 group -> D-myo-Inositol 1,4,5-trisphosphate
- D-myo-Inositol 1,4,5-trisphosphate -> ITPR1
- DLG4 -> GRIN1/GRIN2B/113248386 [GRIN1]
- Calcium cation -> TGM2
- HTT -> ITPR1
- HTT -| SDHA/SDHB/SDHC; 113252198 [UQCRFS1] group (113252198 [UQCRFS1], 113247619 [CYC1], 113256842 [QCR1], 113267549 [QCR2], 113254727 [QCR6], 113261786 [QCR6], 113252908 [QCR7], 113256552 [QCR7], 113261724 [QCR8], 113245020 [QCR9], 113242741 [QCR10])
- the complex of ERN1 + TRAF2/113248591 [TRAF2] -> MAP3K5
- MAP3K5 -> MAP2K7
- MAP2K7 -> MAPK8/MAPK9/MAPK10 (phosphorylation)
- HTT -> MAP3K10
- HTT -| the complex of PSMA6 group (PSMA6, PSMA2, PSMA4, PSMA8, PSMA7, PSMA5, PSMA1, PSMA3, PSMB6, PSMB7, PSMB3, PSMB2, PSMB5, PSMB1, PSMB4, 113241205 [PSMB1]) + PSMC2 group (PSMC2, PSMC1, PSMC4, PSMC6, PSMC3, PSMC5, PSMD2, PSMD1, PSMD3, PSMD9, PSMD12, PSMD11, PSMD6, PSMD7, PSMD13, PSMD4, PSMD14, PSMD8, SEM1, 113247228 [PSMD6])
- MAP3K10 -> MAP2K7 (phosphorylation)
- 113248234 [CYC]/113261698 [CYC]/113263367 [CYC] -> CASP9
- CASP9 -> CASP3
- APAF1 -> CASP9
- MTOR -| the complex of ULK1/ULK2 + ATG13 + RB1CC1 + ATG101 (phosphorylation)
- AMBRA1 -> BECN2/BECN1/113246876 [BECN] (phosphorylation)
- HTT -| BECN2/BECN1/113246876 [BECN]
- ATG2A/ATG2B --- WIPI1/WIPI2
- RB1CC1 -> the complex of BECN2/BECN1/113246876 [BECN] + PIK3R4 + NRBF2 + PIK3C3 + ATG14 (phosphorylation)
- the complex of BECN2/BECN1/113246876 [BECN] + PIK3R4 + NRBF2 + PIK3C3 + ATG14 -> 1-Phosphatidyl-1D-myo-inositol 3-phosphate
- 1-Phosphatidyl-1D-myo-inositol 3-phosphate -> WIPI1/WIPI2

Genes:
- SDHA (113260769): succinate dehydrogenase [ubiquinone] flavoprotein subunit, mitochondrial isoform X1 [K00234; EC 1.3.5.1]
- SDHB (113270447): succinate dehydrogenase [ubiquinone] iron-sulfur subunit, mitochondrial [K00235; EC 1.3.5.1]
- SDHC (113246688): succinate dehydrogenase cytochrome b560 subunit, mitochondrial [K00236]
- 113252198: cytochrome b-c1 complex subunit Rieske, mitochondrial [K00411; EC 7.1.1.8]
- 113247619: ubiquinol-cytochrome c reductase cytochrome c1 subunit [K00413]
- 113256842: cytochrome b-c1 complex subunit 1, mitochondrial isoform X1 [K00414]
- 113267549: cytochrome b-c1 complex subunit 2, mitochondrial [K00415]
- 113254727: ubiquinol-cytochrome c reductase subunit 6 [K00416]
- 113261786: ubiquinol-cytochrome c reductase subunit 6 [K00416]
- 113252908: ubiquinol-cytochrome c reductase subunit 7 [K00417]
- 113256552: ubiquinol-cytochrome c reductase subunit 7 [K00417]
- 113261724: ubiquinol-cytochrome c reductase subunit 8 [K00418]
- 113245020: ubiquinol-cytochrome c reductase subunit 9 [K00419]
- 113242741: ubiquinol-cytochrome c reductase subunit 10 [K00420]
- GPX2 (113246327): glutathione peroxidase 2 [K00432; EC 1.11.1.9]
- GPX6 (113248168): glutathione peroxidase 6 [K00432; EC 1.11.1.9]
- GPX5 (113248169): epididymal secretory glutathione peroxidase [K00432; EC 1.11.1.9]
- GPX7 (113254663): glutathione peroxidase 7 isoform X1 [K00432; EC 1.11.1.9]
- GPX1 (113256871): glutathione peroxidase 1 [K00432; EC 1.11.1.9]
- GPX3 (113263967): glutathione peroxidase 3 [K00432; EC 1.11.1.9]
- PIK3C3 (113253361): phosphatidylinositol 3-kinase catalytic subunit type 3 isoform X2 [K00914; EC 2.7.1.137]
- APAF1 (113256111): apoptotic protease-activating factor 1 isoform X1 [K02084]
- ATP5PB (113244431): ATP synthase F(0) complex subunit B1, mitochondrial [K02127]
- ATP5MC3 (113250747): ATP synthase F(0) complex subunit C3, mitochondrial [K02128]
- ATP5MC2 (113257544): ATP synthase F(0) complex subunit C2, mitochondrial [K02128]
- ATP5MC1 (113265594): ATP synthase F(0) complex subunit C1, mitochondrial [K02128]
- ATP5PF (113270115): ATP synthase-coupling factor 6, mitochondrial [K02131]
- ATP5F1A (113253374): ATP synthase subunit alpha, mitochondrial [K02132]
- ATP5F1B (113256410): ATP synthase subunit beta, mitochondrial [K02133; EC 7.1.2.2]
- ATP5F1E (113258773): ATP synthase subunit epsilon, mitochondrial [K02135]
- ATP5F1C (113241155): ATP synthase subunit gamma, mitochondrial isoform X1 [K02136]
- ATP5PO (113263260): ATP synthase subunit O, mitochondrial [K02137]
- ATP5PD (113244651): ATP synthase subunit d, mitochondrial [K02138]
- BAX (113243322): apoptosis regulator BAX isoform X1 [K02159]
- CASP3 (113262259): caspase-3 isoform X3 [K02187; EC 3.4.22.56]
- 113252181: cytochrome c oxidase subunit 4 [K02263]
- 113258460: cytochrome c oxidase subunit 4 [K02263]
- 113240981: cytochrome c oxidase subunit 5a [K02264]
- 113246689: cytochrome c oxidase subunit 5b [K02265]
- 113262059: cytochrome c oxidase subunit 5b [K02265]
- 113255721: cytochrome c oxidase subunit 6a [K02266]
- 113267043: cytochrome c oxidase subunit 6a [K02266]
- 113267995: cytochrome c oxidase subunit 6a [K02266]
- 113244843: cytochrome c oxidase subunit 6b [K02267]
- 113247436: cytochrome c oxidase subunit 6b [K02267]
- 113264790: cytochrome c oxidase subunit 6b [K02267]
- COX7A2L (113241827): cytochrome c oxidase subunit 7a [K02270]
- 113244847: cytochrome c oxidase subunit 7a [K02270]
- 113261110: cytochrome c oxidase subunit 7a [K02270]
- 113242144: cytochrome c oxidase subunit 7b [K02271]
- 113254915: cytochrome c oxidase subunit 7b [K02271]
- 113262375: cytochrome c oxidase subunit 7b [K02271]
- 113255131: cytochrome c oxidase subunit 7c [K02272]
- 113266334: cytochrome c oxidase subunit 7c [K02272]
- 113266789: cytochrome c oxidase subunit 7c [K02272]
- 113244192: cytochrome c oxidase subunit 8 [K02273]
- PSMA1 (113246264): proteasome subunit alpha type-1 isoform X1 [K02725; EC 3.4.25.1]
- PSMA2 (113258057): proteasome subunit alpha type-2 [K02726; EC 3.4.25.1]
- PSMA3 (113242322): proteasome subunit alpha type-3 isoform X2 [K02727; EC 3.4.25.1]
- PSMA4 (113263804): proteasome subunit alpha type-4 [K02728; EC 3.4.25.1]
- PSMA5 (113244929): proteasome subunit alpha type-5 isoform X1 [K02729; EC 3.4.25.1]
- PSMA6 (113266129): proteasome subunit alpha type-6 [K02730; EC 3.4.25.1]
- PSMA8 (113253189): proteasome subunit alpha-type 8 [K02731; EC 3.4.25.1]
- PSMA7 (113258786): proteasome subunit alpha type-7 [K02731; EC 3.4.25.1]
- 113241205: proteasome subunit beta type-1-like [K02732; EC 3.4.25.1]
- PSMB1 (113247110): proteasome subunit beta type-1 [K02732; EC 3.4.25.1]
- PSMB2 (113268305): proteasome subunit beta type-2 isoform X2 [K02734; EC 3.4.25.1]
- PSMB3 (113265544): proteasome subunit beta type-3 [K02735; EC 3.4.25.1]
- PSMB4 (113246116): proteasome subunit beta type-4 [K02736; EC 3.4.25.1]
- PSMB5 (113246085): proteasome subunit beta type-5 [K02737; EC 3.4.25.1]
- PSMB6 (113271086): proteasome subunit beta type-6 [K02738; EC 3.4.25.1]
- PSMB7 (113266397): proteasome subunit beta type-7 [K02739; EC 3.4.25.1]
- POLR2A (113271138): DNA-directed RNA polymerase II subunit RPB1 [K03006; EC 2.7.7.6]
- 113249366: DNA-directed RNA polymerases I, II, and III subunit RPABC5 [K03007]
- POLR2L (113249372): DNA-directed RNA polymerases I, II, and III subunit RPABC5 [K03007]
- POLR2J (113267821): DNA-directed RNA polymerase II subunit RPB11-a [K03008]
- POLR2K (113252878): DNA-directed RNA polymerases I, II, and III subunit RPABC4 isoform X1 [K03009]
- POLR2B (113262531): DNA-directed RNA polymerase II subunit RPB2 [K03010; EC 2.7.7.6]
- POLR2C (113252287): DNA-directed RNA polymerase II subunit RPB3 [K03011]
- POLR2D (113263493): DNA-directed RNA polymerase II subunit RPB4 [K03012]
- POLR2E (113242719): DNA-directed RNA polymerases I, II, and III subunit RPABC1 [K03013]
- POLR2F (113241794): DNA-directed RNA polymerases I, II, and III subunit RPABC2 [K03014]
- POLR2G (113246998): DNA-directed RNA polymerase II subunit RPB7 [K03015]
- POLR2H (113254312): DNA-directed RNA polymerases I, II, and III subunit RPABC3 [K03016]
- POLR2I (113244837): DNA-directed RNA polymerase II subunit RPB9 isoform X1 [K03017]
- PSMD2 (113254324): 26S proteasome non-ATPase regulatory subunit 2 [K03028]
- PSMD4 (113246142): 26S proteasome non-ATPase regulatory subunit 4 isoform X2 [K03029]
- PSMD14 (113250841): 26S proteasome non-ATPase regulatory subunit 14 [K03030]
- PSMD8 (113243618): 26S proteasome non-ATPase regulatory subunit 8 [K03031]
- PSMD1 (113250358): 26S proteasome non-ATPase regulatory subunit 1 isoform X1 [K03032]
- PSMD3 (113265502): 26S proteasome non-ATPase regulatory subunit 3 isoform X2 [K03033]
- PSMD12 (113265256): 26S proteasome non-ATPase regulatory subunit 12 [K03035]
- PSMD11 (113268987): 26S proteasome non-ATPase regulatory subunit 11 isoform X1 [K03036]
- 113247228: 26S proteasome regulatory subunit N7 [K03037]
- PSMD6 (113257041): 26S proteasome non-ATPase regulatory subunit 6 [K03037]
- PSMD7 (113252438): 26S proteasome non-ATPase regulatory subunit 7 [K03038]
- PSMD13 (113248771): 26S proteasome non-ATPase regulatory subunit 13 isoform X1 [K03039]
- PSMC2 (113258947): 26S proteasome regulatory subunit 7 [K03061]
- PSMC1 (113267368): 26S proteasome regulatory subunit 4 [K03062]
- PSMC4 (113243578): 26S proteasome regulatory subunit 6B [K03063]
- PSMC6 (113242371): 26S proteasome regulatory subunit 10B [K03064]
- PSMC3 (113264959): 26S proteasome regulatory subunit 6A isoform X2 [K03065]
- PSMC5 (113265286): 26S proteasome regulatory subunit 8 isoform X1 [K03066]
- TBPL2 (113242339): TATA box-binding protein-like 2 [K03120]
- TBP (113247109): TATA-box-binding protein [K03120]
- TBPL1 (113259467): TATA box-binding protein-like 1 [K03120]
- TAF4B (113253304): transcription initiation factor TFIID subunit 4B [K03129]
- TAF4 (113258149): transcription initiation factor TFIID subunit 4 [K03129]
- 113248591: TNF receptor-associated factor 2 isoform X1 [K03173; EC 2.3.2.27]
- TRAF2 (113248645): TNF receptor-associated factor 2 isoform X3 [K03173; EC 2.3.2.27]
- NDUFS1 (113250544): NADH-ubiquinone oxidoreductase 75 kDa subunit, mitochondrial [K03934; EC 7.1.1.2]
- NDUFS2 (113246718): NADH dehydrogenase [ubiquinone] iron-sulfur protein 2, mitochondrial isoform X2 [K03935; EC 7.1.1.2]
- NDUFS3 (113264954): NADH dehydrogenase [ubiquinone] iron-sulfur protein 3, mitochondrial isoform X2 [K03936; EC 7.1.1.2]
- NDUFS4 (113263912): NADH dehydrogenase [ubiquinone] iron-sulfur protein 4, mitochondrial [K03937]
- NDUFS5 (113268254): NADH dehydrogenase [ubiquinone] iron-sulfur protein 5 [K03938]
- 113249115: NADH dehydrogenase (ubiquinone) Fe-S protein 6 [K03939]
- NDUFS6 (113260793): NADH dehydrogenase [ubiquinone] iron-sulfur protein 6, mitochondrial isoform X1 [K03939]
- NDUFS7 (113242730): NADH dehydrogenase [ubiquinone] iron-sulfur protein 7, mitochondrial isoform X3 [K03940; EC 7.1.1.2]
- NDUFS8 (113244009): NADH dehydrogenase [ubiquinone] iron-sulfur protein 8, mitochondrial isoform X1 [K03941; EC 7.1.1.2]
- NDUFV1 (113244014): NADH dehydrogenase [ubiquinone] flavoprotein 1, mitochondrial [K03942; EC 7.1.1.2]
- NDUFV2 (113253220): NADH dehydrogenase [ubiquinone] flavoprotein 2, mitochondrial [K03943; EC 7.1.1.2]
- NDUFV3 (113254594): NADH dehydrogenase [ubiquinone] flavoprotein 3, mitochondrial isoform X1 [K03944]
- NDUFA1 (113241285): NADH dehydrogenase [ubiquinone] 1 alpha subcomplex subunit 1 [K03945]
- 113242340: NADH dehydrogenase (ubiquinone) 1 alpha subcomplex subunit 1 [K03945]
- 113251926: NADH dehydrogenase (ubiquinone) 1 alpha subcomplex subunit 1 [K03945]
- 113257042: NADH dehydrogenase (ubiquinone) 1 alpha subcomplex subunit 1 [K03945]
- 113265763: NADH dehydrogenase (ubiquinone) 1 alpha subcomplex subunit 1 [K03945]
- NDUFA2 (113261833): NADH dehydrogenase [ubiquinone] 1 alpha subcomplex subunit 2 [K03946]
- NDUFA3 (113247437): NADH dehydrogenase [ubiquinone] 1 alpha subcomplex subunit 3 [K03947]
- 113253931: NADH dehydrogenase (ubiquinone) 1 alpha subcomplex subunit 3 [K03947]
- 113255751: NADH dehydrogenase (ubiquinone) 1 alpha subcomplex subunit 3 [K03947]
- COXFA4L2 (113256390): NADH dehydrogenase [ubiquinone] 1 alpha subcomplex subunit 4-like 2 isoform X2 [K03948]
- 113256704: NADH dehydrogenase (ubiquinone) 1 alpha subcomplex subunit 4 [K03948]
- COXFA4 (113260639): cytochrome c oxidase subunit NDUFA4 [K03948]
- 113266977: NADH dehydrogenase (ubiquinone) 1 alpha subcomplex subunit 4 [K03948]
- NDUFA5 (125281294): NADH dehydrogenase [ubiquinone] 1 alpha subcomplex subunit 5 [K03949]
- NDUFA6 (113241708): NADH dehydrogenase [ubiquinone] 1 alpha subcomplex subunit 6 [K03950]
- NDUFA7 (113242904): NADH dehydrogenase [ubiquinone] 1 alpha subcomplex subunit 7 [K03951]
- NDUFA8 (113266369): NADH dehydrogenase [ubiquinone] 1 alpha subcomplex subunit 8 [K03952]
- NDUFA9 (113257995): NADH dehydrogenase [ubiquinone] 1 alpha subcomplex subunit 9, mitochondrial isoform X1 [K03953]
- NDUFA10 (113249793): NADH dehydrogenase [ubiquinone] 1 alpha subcomplex subunit 10, mitochondrial isoform X1 [K03954]
- NDUFAB1 (113267578): acyl carrier protein, mitochondrial [K03955]
- NDUFA11 (113242864): NADH dehydrogenase [ubiquinone] 1 alpha subcomplex subunit 11 [K03956]
- NDUFB1 (113267167): NADH dehydrogenase [ubiquinone] 1 beta subcomplex subunit 1 [K03957]
- NDUFB2 (113265140): NADH dehydrogenase [ubiquinone] 1 beta subcomplex subunit 2, mitochondrial [K03958]
- NDUFB3 (113250598): NADH dehydrogenase [ubiquinone] 1 beta subcomplex subunit 3 [K03959]
- 113259469: NADH dehydrogenase (ubiquinone) 1 beta subcomplex subunit 3 [K03959]
- NDUFB4 (113252045): NADH dehydrogenase [ubiquinone] 1 beta subcomplex subunit 4 [K03960]
- NDUFB5 (113254753): NADH dehydrogenase [ubiquinone] 1 beta subcomplex subunit 5, mitochondrial isoform X1 [K03961]
- NDUFB6 (113260540): NADH dehydrogenase [ubiquinone] 1 beta subcomplex subunit 6 isoform X1 [K03962]
- NDUFB7 (113247157): NADH dehydrogenase [ubiquinone] 1 beta subcomplex subunit 7 [K03963]
- NDUFB8 (113251835): NADH dehydrogenase [ubiquinone] 1 beta subcomplex subunit 8, mitochondrial isoform X1 [K03964]
- NDUFB9 (113252742): NADH dehydrogenase [ubiquinone] 1 beta subcomplex subunit 9 isoform X2 [K03965]
- NDUFB10 (113245135): NADH dehydrogenase [ubiquinone] 1 beta subcomplex subunit 10 [K03966]
- NDUFC1 (113255686): NADH dehydrogenase [ubiquinone] 1 subunit C1, mitochondrial [K03967]
- NDUFC2 (113269364): NADH dehydrogenase [ubiquinone] 1 subunit C2 [K03968]
- BDNF (113265088): brain-derived neurotrophic factor [K04355]
- CASP8 (113250592): caspase-8 [K04398; EC 3.4.22.61]
- CASP9 (113270476): caspase-9 [K04399; EC 3.4.22.62]
- MAP3K10 (113243573): mitogen-activated protein kinase kinase kinase 10 [K04418; EC 2.7.11.25]
- MAP3K5 (113259481): mitogen-activated protein kinase kinase kinase 5 [K04426; EC 2.7.11.25]
- MAP2K7 (113242915): dual specificity mitogen-activated protein kinase kinase 7 isoform X1 [K04431; EC 2.7.12.2]
- MAPK8 (113243106): mitogen-activated protein kinase 8 isoform X2 [K04440; EC 2.7.11.24]
- MAPK9 (113261548): mitogen-activated protein kinase 9 isoform X1 [K04440; EC 2.7.11.24]
- MAPK10 (113263180): mitogen-activated protein kinase 10 isoform X1 [K04440; EC 2.7.11.24]
- TP53 (113271152): cellular tumor antigen p53 isoform X1 [K04451]
- EP300 (113241737): histone acetyltransferase p300 [K04498; EC 2.3.1.48]
- CREBBP (113270858): CREB-binding protein isoform X3 [K04498; EC 2.3.1.48]
- HTT (113245750): huntingtin [K04533]
- HIP1 (113267805): huntingtin-interacting protein 1 isoform X1 [K04559]
- STX1A (113267789): syntaxin-1A [K04560]
- SOD2 (113259615): superoxide dismutase [Mn], mitochondrial [K04564; EC 1.15.1.1]
- SOD1 (113266578): superoxide dismutase [Cu-Zn] [K04565; EC 1.15.1.1]
- GRM5 (113269419): metabotropic glutamate receptor 5 isoform X1 [K04604]
- GNAQ (113269831): guanine nucleotide-binding protein G(q) subunit alpha [K04634]
- IFT57 (113250890): intraflagellar transport protein 57 [K04638]
- CLTA (113260453): clathrin light chain A isoform X1 [K04644]
- CLTB (113264123): clathrin light chain B isoform X1 [K04645]
- CLTCL1 (113245966): clathrin heavy chain 2 [K04646]
- CLTC (113268890): clathrin heavy chain 1 isoform X1 [K04646]
- HAP1 (113265447): huntingtin-associated protein 1 isoform X1 [K04647]
- DCTN1 (113243753): dynactin subunit 1 isoform X1 [K04648]
- CACNA1B (113248411): voltage-dependent N-type calcium channel subunit alpha-1B [K04849]
- 113248451: voltage-dependent N-type calcium channel subunit alpha-1B isoform X1 [K04849]
- ITPR1 (113257114): inositol 1,4,5-trisphosphate receptor type 1 [K04958]
- GRIA1 (113263993): glutamate receptor 1 isoform X1 [K05197]
- GRIA2 (113255793): glutamate receptor 2 isoform X1 [K05198]
- GRIA3 (113270923): glutamate receptor 3 isoform X1 [K05199]
- GRIA4 (113260120): glutamate receptor 4 isoform X1 [K05200]
- 113248386: glutamate receptor ionotropic, NMDA 1 isoform X1 [K05208]
- GRIN1 (113248424): glutamate receptor ionotropic, NMDA 1 isoform X3 [K05208]
- GRIN2B (113257861): glutamate receptor ionotropic, NMDA 2B [K05210]
- SLC1A2 (113265042): excitatory amino acid transporter 2 isoform X1 [K05613]
- SLC1A3 (113260898): excitatory amino acid transporter 1 isoform X1 [K05614]
- TGM2 (113258588): protein-glutamine gamma-glutamyltransferase 2 [K05625; EC 2.3.2.13]
- PLCB2 (113242038): 1-phosphatidylinositol 4,5-bisphosphate phosphodiesterase beta-2 isoform X1 [K05858; EC 3.1.4.11]
- PLCB3 (113244175): 1-phosphatidylinositol 4,5-bisphosphate phosphodiesterase beta-3 [K05858; EC 3.1.4.11]
- PLCB1 (113258243): 1-phosphatidylinositol 4,5-bisphosphate phosphodiesterase beta-1 isoform X1 [K05858; EC 3.1.4.11]
- PLCB4 (113258346): 1-phosphatidylinositol 4,5-bisphosphate phosphodiesterase beta-4 [K05858; EC 3.1.4.11]
- VDAC1 (113261734): voltage-dependent anion-selective channel protein 1 [K05862]
- 113240791: ADP/ATP translocase 3 [K05863]
- SLC25A5 (113241271): ADP/ATP translocase 2 [K05863]
- SLC25A31 (113255470): ADP/ATP translocase 4 [K05863]
- SLC25A4 (113262270): ADP/ATP translocase 1 [K05863]
- 130544378: ADP/ATP translocase 3 [K05863]
- CREB1 (113250525): cyclic AMP-responsive element-binding protein 1 isoform X1 [K05870]
- HDAC2 (113264707): histone deacetylase 2 [K06067; EC 3.5.1.98]
- HDAC1 (113268357): histone deacetylase 1 isoform X2 [K06067; EC 3.5.1.98]
- PSMD9 (113266933): 26S proteasome non-ATPase regulatory subunit 9 [K06693]
- PPARGC1A (113266747): peroxisome proliferator-activated receptor gamma coactivator 1-alpha isoform X4 [K07202]
- MTOR (113270510): serine/threonine-protein kinase mTOR [K07203; EC 2.7.11.1]
- TUBAL3 (113241127): tubulin alpha chain-like 3 [K07374]
- 113242534: tubulin alpha-8 chain isoform X1 [K07374]
- 113245958: tubulin alpha-3 chain isoform X1 [K07374]
- 113247033: tubulin alpha-3 chain [K07374]
- 113250431: tubulin alpha-4A chain [K07374]
- 113257653: tubulin alpha-1A chain [K07374]
- TUBA1C (113257654): tubulin alpha-1C chain [K07374]
- 113257657: tubulin alpha-1B chain [K07374]
- TUBA8 (113258067): tubulin alpha-8 chain isoform X1 [K07374]
- TUBB2A (113242883): tubulin beta-2A chain isoform X2 [K07375]
- TUBB6 (113245914): tubulin beta-6 chain [K07375]
- 113248414: tubulin beta-4B chain [K07375]
- TUBB4B (113248454): tubulin beta-4B chain [K07375]
- TUBB3 (113251648): tubulin beta-3 chain [K07375]
- TUBB1 (113258771): LOW QUALITY PROTEIN: tubulin beta-1 chain [K07375]
- TUBB (113264352): tubulin beta chain [K07375]
- TUBB2B (113264398): tubulin beta-2B chain [K07375]
- 113264400: tubulin beta-2A chain [K07375]
- ULK2 (113271267): serine/threonine-protein kinase ULK2 isoform X1 [K08269; EC 2.7.11.1]
- ATG13 (113264980): autophagy-related protein 13 isoform X3 [K08331]
- PIK3R4 (113253924): phosphoinositide 3-kinase regulatory subunit 4 [K08333; EC 2.7.11.1]
- BECN2 (113246853): beclin-2 [K08334]
- 113246876: beclin-2-like [K08334]
- BECN1 (113265398): beclin-1 isoform X1 [K08334]
- PPARG (113257185): peroxisome proliferator-activated receptor gamma isoform X1 [K08530]
- 113248234: LOW QUALITY PROTEIN: cytochrome c, testis-specific-like [K08738]
- 113261698: cytochrome c [K08738]
- 113263367: cytochrome c [K08738]
- UCP1 (113255481): mitochondrial brown fat uncoupling protein 1 isoform X1 [K08769]
- ERN1 (113265667): serine/threonine-protein kinase/endoribonuclease IRE1 isoform X1 [K08852; EC 2.7.11.1, 3.1.26.-]
- CREB5 (113262153): cyclic AMP-responsive element-binding protein 5 isoform X2 [K09047]
- CREB3L3 (113242823): cyclic AMP-responsive element-binding protein 3-like protein 3 isoform X2 [K09048]
- CREB3L4 (113245324): cyclic AMP-responsive element-binding protein 3-like protein 4 isoform X1 [K09048]
- CREB3 (113260470): cyclic AMP-responsive element-binding protein 3 [K09048]
- CREB3L2 (113264732): cyclic AMP-responsive element-binding protein 3-like protein 2 isoform X1 [K09048]
- CREB3L1 (113264990): cyclic AMP-responsive element-binding protein 3-like protein 1 [K09048]
- REST (113262528): RE1-silencing transcription factor isoform X1 [K09222]
- PPIF (113259219): peptidyl-prolyl cis-trans isomerase F, mitochondrial isoform X1 [K09565; EC 5.2.1.8]
- BBC3 (113243380): bcl-2-binding component 3 [K10132]
- KIF5B (113244238): kinesin-1 heavy chain [K10396; EC 5.6.1.3]
- KIF5C (113250901): kinesin heavy chain [K10396; EC 5.6.1.3]
- KIF5A (113256376): kinesin heavy chain [K10396; EC 5.6.1.3]
- KLC3 (113243433): kinesin light chain 3 isoform X1 [K10407]
- KLC2 (113244076): kinesin light chain 2 isoform X2 [K10407]
- KLC4 (113261277): kinesin light chain 4 isoform X1 [K10407]
- KLC1 (113267207): kinesin light chain 1 isoform X1 [K10407]
- DNAH6 (113243299): dynein axonemal heavy chain [K10408]
- DNAH8 (113243890): dynein axonemal heavy chain [K10408]
- DNAH17 (113244562): dynein axonemal heavy chain [K10408]
- DNAH7 (113248111): dynein axonemal heavy chain [K10408]
- DNAH1 (113256951): dynein axonemal heavy chain [K10408]
- DNAH12 (113257004): dynein axonemal heavy chain [K10408]
- DNAH5 (113260825): dynein axonemal heavy chain [K10408]
- DNAH11 (113261258): dynein axonemal heavy chain [K10408]
- DNAH14 (113262629): dynein axonemal heavy chain [K10408]
- DNAH10 (113266883): dynein axonemal heavy chain [K10408]
- DNAH3 (113267540): dynein axonemal heavy chain [K10408]
- DNAH2 (113271171): dynein axonemal heavy chain [K10408]
- DNAH9 (113271222): dynein axonemal heavy chain [K10408]
- DNAI1 (113260653): dynein axonemal intermediate chain 1 [K10409]
- DNALI1 (113268275): dynein axonemal light intermediate chain 1 [K10410]
- DNAL1 (113270357): dynein axonemal light chain 1 [K10411]
- DNAL4 (113241767): dynein axonemal light chain 4 [K10412]
- DCTN2 (113256379): dynactin subunit 2 isoform X1 [K10424]
- DCTN3 (113260505): dynactin subunit 3 [K10425]
- DCTN4 (113263959): dynactin subunit 4 [K10426]
- DCTN5 (113267581): dynactin subunit 5 [K10427]
- DCTN6 (113262126): dynactin subunit 6 [K10428]
- 113266111: LOW QUALITY PROTEIN: dynactin subunit 6-like [K10428]
- SEM1 (113260424): 26S proteasome complex subunit SEM1 [K10881]
- SEM1 (113261105): 26S proteasome complex subunit SEM1 [K10881]
- DNAI2 (113265660): dynein axonemal intermediate chain 2 [K11143]
- NDUFB11 (113265993): NADH dehydrogenase [ubiquinone] 1 beta subcomplex subunit 11, mitochondrial [K11351]
- NDUFA12 (113256147): NADH dehydrogenase [ubiquinone] 1 alpha subcomplex subunit 12 [K11352]
- 113265845: NADH dehydrogenase (ubiquinone) 1 alpha subcomplex subunit 12 [K11352]
- NDUFA13 (113256757): NADH dehydrogenase [ubiquinone] 1 alpha subcomplex subunit 13 [K11353]
- SIN3A (113240989): paired amphipathic helix protein Sin3a [K11644]
- AP2A1 (113243282): AP-2 complex subunit alpha-1 [K11824]
- AP2A2 (113243945): AP-2 complex subunit alpha-2 isoform X1 [K11824]
- AP2B1 (113268957): AP-2 complex subunit beta isoform X1 [K11825]
- AP2M1 (113254381): AP-2 complex subunit mu isoform X1 [K11826]
- AP2S1 (113243395): AP-2 complex subunit sigma [K11827]
- DLG4 (113271106): disks large homolog 4 isoform X1 [K11828]
- RCOR1 (113267236): REST corepressor 1 [K11829]
- TFAM (113259065): transcription factor A, mitochondrial [K11830]
- NRF1 (113264100): nuclear respiratory factor 1 [K11831]
- VDAC2 (113259206): voltage-dependent anion-selective channel protein 2 [K15040]
- VDAC3 (113245581): voltage-dependent anion-selective channel protein 3 [K15041]
- ACTR1B (113246699): beta-centractin [K16575]
- ACTR1A (113251871): alpha-centractin [K16575]
- ACTR10 (113242324): actin-related protein 10 [K16576]
- RB1CC1 (113268105): RB1-inducible coiled-coil protein 1 isoform X1 [K17589]
- ATG14 (113242341): beclin 1-associated autophagy-related key regulator [K17889]
- ATG2A (113244147): autophagy-related protein 2 homolog A isoform X3 [K17906]
- ATG2B (113267295): autophagy-related protein 2 homolog B isoform X1 [K17906]
- WIPI1 (113265240): WD repeat domain phosphoinositide-interacting protein 1 isoform X1 [K17908]
- WIPI2 (113267967): WD repeat domain phosphoinositide-interacting protein 2 isoform X1 [K17908]
- AMBRA1 (113264983): activating molecule in BECN1-regulated autophagy protein 1 isoform X1 [K17985]
- ATG101 (113257592): autophagy-related protein 101 [K19730]
- NRBF2 (113259094): nuclear receptor-binding factor 2 isoform X1 [K21246]
- ULK1 (113266853): LOW QUALITY PROTEIN: serine/threonine-protein kinase ULK1 [K21357; EC 2.7.11.1]
